Organism: Faecalicoccus pleomorphus. Proteins placed by automatic annotation (unreviewed entries).

Sub-pathway: L-histidine from 5-phospho-alpha-D-ribose 1-diphosphate
Step 1 of 9: ATP phosphoribosyltransferase (EC 2.4.2.17). Genes: hisG (NCTC11087_00952, A0A380LLG3)
  1-(5-phospho-beta-D-ribosyl)-ATP + diphosphate = 5-phospho-alpha-D-ribose 1-diphosphate + ATP [RHEA:18473]
Step 2 of 9: phosphoribosyl-ATP diphosphatase (EC 3.6.1.31). Genes: hisE (NCTC11087_00944, A0A380LJQ5)
  1-(5-phospho-beta-D-ribosyl)-ATP + H2O = 1-(5-phospho-beta-D-ribosyl)-5'-AMP + diphosphate + H(+) [RHEA:22828]
Step 3 of 9: phosphoribosyl-AMP cyclohydrolase (EC 3.5.4.19); phosphoribosyl-ATP diphosphatase (EC 3.6.1.31). Genes: hisIE (NCTC11087_00945, A0A380LN88)
  1-(5-phospho-beta-D-ribosyl)-5'-AMP + H2O = 1-(5-phospho-beta-D-ribosyl)-5-[(5-phospho-beta-D-ribosylamino)methylideneamino]imidazole-4-carboxamide [RHEA:20049]
  1-(5-phospho-beta-D-ribosyl)-ATP + H2O = 1-(5-phospho-beta-D-ribosyl)-5'-AMP + diphosphate + H(+) [RHEA:22828]
Step 4 of 9: 1-(5-phosphoribosyl)-5-[(5-phosphoribosylamino)methylideneamino]imidazole-4-carboxamide isomerase (EC 5.3.1.16). Genes: hisA (NCTC11087_00947, A0A380LMN5)
  1-(5-phospho-beta-D-ribosyl)-5-[(5-phospho-beta-D-ribosylamino)methylideneamino]imidazole-4-carboxamide = 5-[(5-phospho-1-deoxy-D-ribulos-1-ylimino)methylamino]-1-(5-phospho-beta-D-ribosyl)imidazole-4-carboxamide [RHEA:15469]
Step 5 of 9: imidazole glycerol-phosphate synthase (EC 4.3.2.10). Genes: hisF (NCTC11087_00946, A0A380LL74)
  5-[(5-phospho-1-deoxy-D-ribulos-1-ylimino)methylamino]-1-(5-phospho-beta-D-ribosyl)imidazole-4-carboxamide + L-glutamine = D-erythro-1-(imidazol-4-yl)glycerol 3-phosphate + 5-amino-1-(5-phospho-beta-D-ribosyl)imidazole-4-carboxamide + L-glutamate + H(+) [RHEA:24793]
Step 5 of 9: imidazole glycerol-phosphate synthase (EC 4.3.2.10); glutaminase (EC 3.5.1.2). Genes: hisH (NCTC11087_00948, A0A380LLC1)
  5-[(5-phospho-1-deoxy-D-ribulos-1-ylimino)methylamino]-1-(5-phospho-beta-D-ribosyl)imidazole-4-carboxamide + L-glutamine = D-erythro-1-(imidazol-4-yl)glycerol 3-phosphate + 5-amino-1-(5-phospho-beta-D-ribosyl)imidazole-4-carboxamide + L-glutamate + H(+) [RHEA:24793]
  L-glutamine + H2O = L-glutamate + NH4(+) [RHEA:15889]
Step 6 of 9: imidazoleglycerol-phosphate dehydratase (EC 4.2.1.19). Genes: hisB (NCTC11087_00949, A0A380LJJ1)
  D-erythro-1-(imidazol-4-yl)glycerol 3-phosphate = 3-(imidazol-4-yl)-2-oxopropyl phosphate + H2O [RHEA:11040]
Step 8 of 9: histidinol-phosphatase (EC 3.1.3.15). Genes: hisK_1 (NCTC11087_01033, A0A380LJZ0), NCTC11087_01178 (A0A380LKA6), NCTC11087_01093 (A0A380LN15), hisK_2 (NCTC11087_01658, A0A380LN47)
  L-histidinol phosphate + H2O = L-histidinol + phosphate [RHEA:14465]
Step 9 of 9: histidinol dehydrogenase (EC 1.1.1.23). Genes: hisD (NCTC11087_00951, A0A380LQE3)
  L-histidinol + 2 NAD(+) + H2O = L-histidine + 2 NADH + 3 H(+) [RHEA:20641]

Not placed at a step:
Other members. Genes: hisZ (NCTC11087_00953, A0A380LJS2)

Pathway: L-histidine biosynthesis (amino-acid biosynthesis) in Faecalicoccus pleomorphus.
